EMBL GEMs Halothermothrix orenii H 168 H 168 DSM 9562: Pentose phosphate pathway
Organism: Halothermothrix orenii H 168 H 168 DSM 9562
10 reactions and 11 genes.
The model file names no subsystems; reactions are grouped by the subsystem or pathway that their identifiers have in BiGG, VMH, KEGG or MetaCyc, so a group may be only a fragment of its pathway.

reaction | equation | compartment | EC | gene rule | PMID
Beta-D-Glucose-6-phosphate NADP+ 1-oxoreductase | NADP+ + Beta D glucose 6 phosphate → 6-phospho-D-glucono-1,5-lactone + H+ + NADPH | cytosol | 1.1.1.49 | - | -
Glucose 6-phosphate dehydrogenase | D-Glucose 6-phosphate + NADP+ ⇌ 6-phospho-D-glucono-1,5-lactone + H+ + NADPH | cytosol | 1.1.1.49 | WP_050748618.1 | -
Phosphogluconate dehydrogenase | 6-Phospho-D-gluconate + NADP+ → CO2 + NADPH + D-Ribulose 5-phosphate | cytosol | 1.1.1.44 | WP_012636560.1 | -
Ribulose 5-phosphate 3-epimerase | D-Ribulose 5-phosphate ⇌ D-Xylulose 5-phosphate | cytosol | 5.1.3.1 | WP_012635939.1 | -
Transketolase | Alpha-D-Ribose 5-phosphate + D-Xylulose 5-phosphate ⇌ Glyceraldehyde 3-phosphate + Sedoheptulose 7-phosphate | cytosol | 2.2.1.1 | WP_012635278.1 or WP_012636373.1 | -
Transaldolase | Glyceraldehyde 3-phosphate + Sedoheptulose 7-phosphate ⇌ D-Erythrose 4-phosphate + D-Fructose 6-phosphate | cytosol | 2.2.1.2 | WP_012635277.1 or WP_015923895.1 | -
Sedoheptulose 1,7-bisphosphate D-glyceraldehyde-3-phosphate-lyase | Sedoheptulose 1,7-bisphosphate ⇌ Dihydroxyacetone phosphate + D-Erythrose 4-phosphate | cytosol | 4.1.2.13 | WP_015923521.1 | -
Transketolase | D-Erythrose 4-phosphate + D-Xylulose 5-phosphate ⇌ D-Fructose 6-phosphate + Glyceraldehyde 3-phosphate | cytosol | 2.2.1.1 | WP_012635278.1 or WP_012636373.1 | -
Phosphofructokinase (s7p) | ATP + Sedoheptulose 7-phosphate → ADP + H+ + Sedoheptulose 1,7-bisphosphate | cytosol | 2.7.1.11 | WP_012635270.1 | -
Ribose-5-phosphate isomerase | Alpha-D-Ribose 5-phosphate ⇌ D-Ribulose 5-phosphate | cytosol | 5.3.1.6 | WP_012635276.1 or WP_015923512.1 | -